Organism: Cucumis melo

Inferred computationally, by protein orthology, from the curated rice pathway; names of forms and residue numbers follow that pathway's proteins.

Steps, following the curated links (steps without a link are placed after those that make their inputs):

Reaction 1: Phenylalanine ammonia-lyase
L-Phe → NH3 + trans-cinnamate
Compartment: cytosol
Enzyme or catalyst: phenylalanine ammonia-lyase, phenylalanine ammonia-lyase activity (EC 4.3.1.24)
Where:
  L-Phe = L-phenylalanine zwitterion
  trans-cinnamate = trans-cinnamic acid
  phenylalanine ammonia-lyase = any of Homologues of phenylalanine ammonia-lyase (LOC_OS04G43760.1), Homologues of phenylalanine ammonia-lyase (LOC_OS02G41680.1)
  Homologues of phenylalanine ammonia-lyase (LOC_OS04G43760.1) = any of MELO3C014223.2, LOC103491177, LOC103491172, LOC103491176, LOC103494628, LOC103496433, LOC103491175, LOC103494629, LOC103491170, LOC103501962, LOC103494630, MELO3C014226.2
  Homologues of phenylalanine ammonia-lyase (LOC_OS02G41680.1) = any of LOC103491177, LOC103491172, LOC103494628, LOC103491176, LOC103496433, LOC103491175, MELO3C014225.2, LOC103501962, LOC103494629, LOC103491170, MELO3C014226.2, LOC103494630, MELO3C014223.2
Follows, from another pathway: aromatic amino acid transferase
Next: step 2

Reaction 2: Trans-cinnamate 4-monooxygenase
trans-cinnamate + O2 + NADPH + H+ → H2O + NADP+ + 4-coumarate
Compartment: cytosol
Enzyme or catalyst: Trans-cinnamate 4-monooxygenase., trans-cinnamate 4-monooxygenase activity (EC 1.14.14.91)
Where:
  4-coumarate = trans-4-coumaric acid
  Trans-cinnamate 4-monooxygenase. = any of Homologues of cytochrome P450 (LOC_OS05G25640.1), LOC103496249
  Homologues of cytochrome P450 (LOC_OS05G25640.1) = any of LOC103497013, LOC103496249

Reaction 3: ferulate+coenzyme A+ATP->feruloyl-CoA+AMP+diphosphate
ATP + CoA-SH + ferulate → AMP + PPi + feruloyl-CoA
Compartment: cytosol
Enzyme or catalyst: AMP-binding domain containing protein (LOC_OS02G46970.1), CoA-ligase activity
Where:
  CoA-SH = coenzyme A(4-)
  ferulate = trans-ferulic acid
  feruloyl-CoA = trans-feruloyl-CoA
  AMP-binding domain containing protein (LOC_OS02G46970.1) = any of LOC103501067, Homologues of 4 coumarate-CoA ligase like 1 (LOC_OS08G14760.1)
  Homologues of 4 coumarate-CoA ligase like 1 (LOC_OS08G14760.1) = any of MELO3C023493.2, LOC103499868, LOC103499870, LOC103493360, LOC103494274, LOC103501216

Reaction 4: caffeate+coenzyme A+ATP->caffeoyl-CoA+AMP+diphosphate
ATP + CoA-SH + caffeate → AMP + PPi + caffeoyl-CoA
Compartment: cytosol
Enzyme or catalyst: AMP-binding domain containing protein (LOC_OS02G46970.1), CoA-ligase activity
Where:
  caffeate = cis-caffeic acid

Participating genes (22): LOC103491170, LOC103491172, LOC103491175, LOC103491176, LOC103491177, LOC103493360, LOC103494274, LOC103494628, LOC103494629, LOC103494630, LOC103496249, LOC103496433, LOC103497013, LOC103499868, LOC103499870, LOC103501067, LOC103501216, LOC103501962, MELO3C014223.2, MELO3C014225.2, MELO3C014226.2, MELO3C023493.2

These steps make up the pathway: Suberin biosynthesis
Plant Reactome R-CML-1119418; GO: suberin biosynthetic process (GO:0010345)

Part of: Secondary metabolism